Organism: Novosphingobium nitrogenifigens DSM 19370. Proteins placed by automatic annotation (unreviewed entries).

Member: ethanolamine ammonia-lyase (EC 4.3.1.7). Genes: eutC (Y88_0219, F1ZBD5), eutB (Y88_0218, F1ZBD6)
  ethanolamine = acetaldehyde + NH4(+) [RHEA:15313]

Pathway: ethanolamine degradation (amine and polyamine degradation) in Novosphingobium nitrogenifigens DSM 19370.
